# Cell wall organisation > hemicellulose > xylan

Organism: Chenopodium quinoa
Source: MapMan bin assignment (PLAZA 5.0)

Cell wall organisation > hemicellulose > xylan > biosynthesis (37):
- AUR62014953
- LOC110713601 (probable galacturonosyltransferase-like 8)
- AUR62008023
- LOC110723028 (probable galacturonosyltransferase-like 1)
- AUR62040389
- LOC110725800 (putative UDP-glucuronate:xylan alpha-glucuronosyltransferase 3)
- LOC110730897 (probable glucuronoxylan glucuronosyltransferase F8H)
- LOC110698092 (probable galacturonosyltransferase-like 8)
- LOC110705002 (probable galacturonosyltransferase-like 1)
- LOC110688730 (probable beta-1,4-xylosyltransferase IRX9H)
- LOC110689766 (probable galacturonosyltransferase-like 7)
- AUR62005142
- LOC110682344 (probable beta-1,4-xylosyltransferase IRX14)
- LOC110691268 (probable galacturonosyltransferase-like 3)
- AUR62026779
- LOC110682015 (UDP-glucuronate:xylan alpha-glucuronosyltransferase 1-like)
- LOC110709060 (UDP-glucuronate:xylan alpha-glucuronosyltransferase 2-like)
- LOC110696553 (UDP-glucuronate:xylan alpha-glucuronosyltransferase 2-like)
- AUR62026772
- LOC110705598 (probable beta-1,4-xylosyltransferase IRX9H)
- LOC110710058 (probable beta-1,4-xylosyltransferase IRX10L)
- LOC110725797 (putative UDP-glucuronate:xylan alpha-glucuronosyltransferase 3)
- AUR62000831
- LOC110727965 (probable galacturonosyltransferase-like 7)
- LOC110698548 (probable galacturonosyltransferase-like 1)
- LOC110686360 (probable beta-1,4-xylosyltransferase IRX9H)
- AUR62032210
- AUR62017917
- AUR62038239
- LOC110717251 (probable beta-1,4-xylosyltransferase IRX9)
- AUR62026775
- AUR62005143
- AUR62000832
- LOC110696381 (probable beta-1,4-xylosyltransferase IRX9)
- LOC110711406 (probable beta-1,4-xylosyltransferase IRX9H)
- AUR62026774
- AUR62043018

Cell wall organisation > hemicellulose > xylan > modification and degradation (23):
LOC110690151, AUR62030414, LOC110728616, AUR62003888, LOC110690356, LOC110699293, AUR62040407, LOC110718081, AUR62030483, AUR62030522, AUR62012309, LOC110733884, LOC110737757, AUR62030524, AUR62036101, AUR62010479, AUR62030768, AUR62030523, AUR62016241, LOC110719980, AUR62022949, AUR62032780, AUR62030770

Identifier: 21.2.2
Parent bin: Cell wall organisation > hemicellulose
Child terms with annotated genes: Cell wall organisation > hemicellulose > xylan > biosynthesis (37); Cell wall organisation > hemicellulose > xylan > modification and degradation (23)
